# Bladder cancer - Ursus arctos (brown bear)
KEGG pathway uah05219
Organism: Ursus arctos (brown bear) (Eukaryotes > Animals > Mammals > Carnivora)
Genes are placed on KEGG's reference pathway by orthology. The organism may not use every step.
Class: Human Diseases > Cancer: specific types

## Interactions and regulation (reference wiring, genes placed by orthology)
  Key: -> activation, -| inhibition, => induced expression, =| repressed expression, --- binding, -+- dissociation, ..> indirect effect, -/- lost interaction, ... state change.
  HRAS/113257418 [HRAS] -> BRAF/RAF1/ARAF
  BRAF/RAF1/ARAF -> MAP2K1/MAP2K2 (phosphorylation)
  MAP2K1/MAP2K2 -> MAPK1/MAPK3 (phosphorylation)
  MAPK1/MAPK3 -> RPS6KA5 (phosphorylation)
  FGFR3 ..> HRAS group (HRAS, KRAS, NRAS, 113257418 [HRAS])
  HRAS group -> BRAF/RAF1/ARAF
  RASSF1 -/- HRAS group
  DAPK2/DAPK3/DAPK1 -/- MAPK1/MAPK3
  113260575 [CDKN2A] -/- MDM2
  MDM2 -| TP53
  CDKN1A -/- the complex of CDK4 + CCND1
  the complex of CDK4 + CCND1 phosphorylates RB1
  113260575 [CDKN2A] -/- the complex of CDK4 + CCND1
  E2F1/E2F2/E2F3 -+- RB1
  EGF -> ERBB2; EGFR

## Genes
  MMP1 (113259797): interstitial collagenase [K01388; EC 3.4.24.7]
  130544561: interstitial collagenase-like [K01388; EC 3.4.24.7]
  MMP2 (113252249): 72 kDa type IV collagenase [K01398; EC 3.4.24.24]
  MMP9 (113258671): matrix metalloproteinase-9 [K01403; EC 3.4.24.35]
  CDK4 (113256363): cyclin-dependent kinase 4 [K02089; EC 2.7.11.22]
  113257418: GTPase HRas-like [K02833]
  HRAS (125282300): GTPase HRas isoform X1 [K02833]
  EGF (113255562): pro-epidermal growth factor isoform X1 [K04357]
  EGFR (113257444): epidermal growth factor receptor isoform X1 [K04361; EC 2.7.10.1]
  BRAF (113265167): serine/threonine-protein kinase B-raf isoform X1 [K04365; EC 2.7.11.1]
  RAF1 (113257190): RAF proto-oncogene serine/threonine-protein kinase isoform X2 [K04366; EC 2.7.11.1]
  MAP2K1 (113240885): dual specificity mitogen-activated protein kinase kinase 1 isoform X1 [K04368; EC 2.7.12.2]
  MAP2K2 (113242822): dual specificity mitogen-activated protein kinase kinase 2 [K04369; EC 2.7.12.2]
  MAPK1 (113247020): mitogen-activated protein kinase 1 [K04371; EC 2.7.11.24]
  MAPK3 (113267646): LOW QUALITY PROTEIN: mitogen-activated protein kinase 3 [K04371; EC 2.7.11.24]
  MYC (113252726): myc proto-oncogene protein [K04377]
  RPS6KA5 (113267361): ribosomal protein S6 kinase alpha-5 isoform X1 [K04445; EC 2.7.11.1]
  TP53 (113271152): cellular tumor antigen p53 isoform X1 [K04451]
  CCND1 (113243982): G1/S-specific cyclin-D1 [K04503]
  ERBB2 (113265512): receptor tyrosine-protein kinase erbB-2 isoform X1 [K05083; EC 2.7.10.1]
  FGFR3 (113245744): fibroblast growth factor receptor 3 isoform X1 [K05094; EC 2.7.10.1]
  VEGFA (113261040): LOW QUALITY PROTEIN: vascular endothelial growth factor A [K05448]
  CDH1 (113252413): cadherin-1 [K05689]
  SRC (113258578): proto-oncogene tyrosine-protein kinase Src [K05704; EC 2.7.10.2]
  RB1 (113251325): retinoblastoma-associated protein [K06618]
  E2F3 (113264513): transcription factor E2F3 isoform X2 [K06620]
  113260575: cyclin-dependent kinase inhibitor 2A [K06621]
  CDKN1A (113243864): cyclin-dependent kinase inhibitor 1 [K06625]
  MDM2 (113256295): E3 ubiquitin-protein ligase Mdm2 isoform X1 [K06643; EC 2.3.2.27]
  KRAS (113257792): GTPase KRas isoform X1 [K07827]
  NRAS (113244394): GTPase NRas isoform X2 [K07828]
  HBEGF (113261821): proheparin-binding EGF-like growth factor [K08523]
  DAPK2 (113240841): death-associated protein kinase 2 isoform X3 [K08803; EC 2.7.11.1]
  DAPK3 (113242818): death-associated protein kinase 3 [K08803; EC 2.7.11.1]
  DAPK1 (113269788): death-associated protein kinase 1 isoform X1 [K08803; EC 2.7.11.1]
  ARAF (113265980): serine/threonine-protein kinase A-Raf [K08845; EC 2.7.11.1]
  E2F2 (113268523): transcription factor E2F2 [K09389]
  RASSF1 (113256910): ras association domain-containing protein 1 isoform X1 [K09850]
  CXCL8 (113263279): interleukin-8 [K10030]
  THBS1 (113242050): thrombospondin-1 [K16857]
  E2F1 (113258272): transcription factor E2F1 isoform X2 [K17454]
